A KEGG organism pathway
Organism: Galbibacter sp. BG1 (Prokaryotes > Bacteria > Bacteroidota > Galbibacter)
The steps and any description are KEGG's general ones. This genome's genes are matched to them by orthology.
Only part of this genome's gene assignments is listed here.

[Reaction sequence 1]
1. L-Serine + L-Homocysteine => L-Cystathionine. L-Serine + L-Homocysteine <=> L-Cystathionine + H2O (R01290, EC 4.2.1.22). Catalysed by cystathionine beta-synthase: HX109_01000, HX109_13515.
2. L-Cystathionine <=> L-Cysteine. L-Cystathionine + H2O <=> L-Cysteine + Ammonia + 2-Oxobutanoate (R01001, EC 4.4.1.1). Catalysed by cystathionine gamma-lyase: HX109_07175.

[Reaction sequence 2 (genes listed for only part of it)]
1. L-Aspartate => 4-Phospho-L-aspartate. ATP + L-Aspartate <=> ADP + 4-Phospho-L-aspartate (R00480, EC 2.7.2.4). Catalysed by aspartate kinase: HX109_08065; bifunctional aspartokinase / homoserine dehydrogenase 1: thrA (HX109_00040), thrA (HX109_09395).
2. 4-Phospho-L-aspartate => L-Aspartate 4-semialdehyde. L-Aspartate 4-semialdehyde + Orthophosphate + NADP+ <=> 4-Phospho-L-aspartate + NADPH + H+ (R02291, EC 1.2.1.11). Catalysed by aspartate-semialdehyde dehydrogenase: HX109_06210.
3. L-Aspartate 4-semialdehyde <=> L-Homoserine. L-Homoserine + NAD+ <=> L-Aspartate 4-semialdehyde + NADH + H+ (R01773, EC 1.1.1.3). Catalysed by bifunctional aspartokinase / homoserine dehydrogenase 1: thrA. Alternatively: L-Homoserine + NADP+ <=> L-Aspartate 4-semialdehyde + NADPH + H+ (R01775, EC 1.1.1.3). Catalysed by bifunctional aspartokinase / homoserine dehydrogenase 1: thrA.
4. L-Homoserine <=> O-Succinyl-L-homoserine. Reaction R01777.
5. O-Succinyl-L-homoserine => L-Cystathionine. Reaction R03260.
6. From the product of step 3: L-Homoserine => O-Phospho-L-homoserine. ATP + L-Homoserine <=> ADP + O-Phospho-L-homoserine (R01771, EC 2.7.1.39). Catalysed by homoserine kinase: HX109_00045.
7. O-Phospho-L-homoserine => L-Cystathionine. Reaction R13363.
8. L-Cystathionine => L-Homocysteine. L-Cystathionine + H2O <=> L-Homocysteine + Ammonia + Pyruvate (R01286, EC 4.4.1.13). Catalysed by cysteine-S-conjugate beta-lyase: HX109_15555.
9. L-Homocysteine => L-Methionine. 5-Methyltetrahydrofolate + L-Homocysteine <=> Tetrahydrofolate + L-Methionine (R00946, EC 2.1.1.13). Catalysed by 5-methyltetrahydrofolate--homocysteine methyltransferase: HX109_09435, metH (HX109_09440). Alternatively: 5-Methyltetrahydropteroyltri-L-glutamate + L-Homocysteine <=> Tetrahydropteroyltri-L-glutamate + L-Methionine (R04405, EC 2.1.1.14). Catalysed by 5-methyltetrahydropteroyltriglutamate--homocysteine methyltransferase: metE (HX109_10345).

[Reaction sequence 3 (genes listed for only part of it)]
1. L-Methionine => S-Adenosyl-L-methionine. Orthophosphate + Diphosphate + S-Adenosyl-L-methionine <=> ATP + L-Methionine + H2O (R00177, EC 2.5.1.6). Catalysed by S-adenosylmethionine synthetase: HX109_09385.
2. S-Adenosyl-L-methionine => S-Adenosyl-L-homocysteine. Reaction R04858.
3. S-Adenosyl-L-homocysteine => L-Homocysteine. S-Adenosyl-L-homocysteine + H2O <=> Adenosine + L-Homocysteine (R00192, EC 3.13.2.1). Catalysed by adenosylhomocysteinase: HX109_07440.
4. L-Serine + L-Homocysteine => L-Cystathionine. Reaction R01290 (HX109_01000, HX109_13515), as in step 1 of reaction sequence 1.

[Further reactions]
L-Serine <=> O-Acetyl-L-serine. L-Serine + Acetyl-CoA <=> O-Acetyl-L-serine + CoA (R00586, EC 2.3.1.30). Catalysed by serine O-acetyltransferase: HX109_14685.
L-Methionine => Methanethiol. L-Methionine + H2O <=> Methanethiol + Ammonia + 2-Oxobutanoate (R00654, EC 4.4.1.11). Catalysed by methionine-gamma-lyase: HX109_13310.
Methanethiol => L-Methionine. O-Acetyl-L-homoserine + Methanethiol <=> L-Methionine + Acetate (R00651, EC 2.5.1.49). Catalysed by O-acetylhomoserine (thiol)-lyase: HX109_09390.
O-Acetyl-L-homoserine => L-Homocysteine. O-Acetyl-L-homoserine + Hydrogen sulfide <=> L-Homocysteine + Acetate (R01287, EC 2.5.1.49). Catalysed by O-acetylhomoserine (thiol)-lyase: HX109_09390.
O-Acetyl-L-homoserine => L-Homocysteine. O-Acetyl-L-homoserine + Thiosulfate + Thioredoxin + H+ <=> L-Homocysteine + Sulfite + Thioredoxin disulfide + Acetate (R02026). Catalysed by O-acetylhomoserine (thiol)-lyase: HX109_09390.
2-Oxobutanoate <=> (S)-2-Aminobutanoate. (S)-2-Aminobutanoate + 2-Oxoglutarate <=> 2-Oxobutanoate + L-Glutamate (R10991, EC 2.6.1.42). Catalysed by branched-chain amino acid aminotransferase: HX109_11485, HX109_11880.
O-Succinyl-L-homoserine => L-Homocysteine. O-Succinyl-L-homoserine + Hydrogen sulfide <=> L-Homocysteine + Succinate (R01288, EC 2.5.1.-). Catalysed by O-succinylhomoserine sulfhydrylase: HX109_09400.
L-Cysteine <=> Pyruvate. L-Cysteine + H2O <=> Hydrogen sulfide + Pyruvate + Ammonia (R00782, EC 4.4.1.1, 4.4.1.13). Catalysed by cystathionine gamma-lyase: HX109_07175; cysteine-S-conjugate beta-lyase: HX109_15555.
3-Sulfino-L-alanine => 3-Sulfinylpyruvate. 3-Sulfino-L-alanine + 2-Oxoglutarate <=> 3-Sulfinylpyruvate + L-Glutamate (R02619, EC 2.6.1.1). Catalysed by aspartate aminotransferase: HX109_02580, HX109_09950.
L-Cysteine <=> Mercaptopyruvate. L-Cysteine + 2-Oxoglutarate <=> Mercaptopyruvate + Glutamate (R00896, EC 2.6.1.1). Catalysed by aspartate aminotransferase: HX109_02580, HX109_09950.
L-Cysteate <=> 3-Sulfopyruvate. L-Cysteate + 2-Oxoglutarate <=> 3-Sulfopyruvate + L-Glutamate (R02433, EC 2.6.1.1). Catalysed by aspartate aminotransferase: HX109_02580, HX109_09950.
L-Cystine => Thiocysteine. L-Cystine + H2O <=> Pyruvate + Ammonia + Thiocysteine (R02408, EC 4.4.1.1, 4.4.1.13). Catalysed by cystathionine gamma-lyase: HX109_07175; cysteine-S-conjugate beta-lyase: HX109_15555.
L-Serine => Dehydroalanine. L-Serine <=> Dehydroalanine + H2O (R00590, EC 4.3.1.17). Catalysed by L-serine dehydratase: HX109_16010.
O-Phospho-L-serine <=> 3-Phosphonooxypyruvate. O-Phospho-L-serine + 2-Oxoglutarate <=> 3-Phosphonooxypyruvate + L-Glutamate (R04173, EC 2.6.1.52). Catalysed by phosphoserine aminotransferase: serC (HX109_14185).
3-Phosphonooxypyruvate <=> 3-Phospho-D-glycerate. 3-Phospho-D-glycerate + NAD+ <=> 3-Phosphonooxypyruvate + NADH + H+ (R01513, EC 1.1.1.95). Catalysed by D-3-phosphoglycerate dehydrogenase / 2-oxoglutarate reductase: HX109_08040, HX109_14190.
O-Acetyl-L-serine => S-Sulfo-L-cysteine. O-Acetyl-L-serine + Thiosulfate <=> S-Sulfo-L-cysteine + Acetate (R03132, EC 2.5.1.144). Catalysed by S-sulfo-L-cysteine synthase (O-acetyl-L-serine-dependent): cysM (HX109_14690).
L-Methionine S-oxide => L-Methionine. L-Methionine + Thioredoxin disulfide + H2O <=> L-Methionine S-oxide + Thioredoxin (R02025, EC 1.8.4.14). Catalysed by L-methionine (R)-S-oxide reductase: HX109_03380.
(2R)-3-Sulfolactate <=> 3-Sulfopyruvate. (2R)-3-Sulfolactate + NAD+ <=> 3-Sulfopyruvate + NADH + H+ (R07136, EC 1.1.1.37). Catalysed by malate dehydrogenase: mdh (HX109_11075).

The pathway described above: Cysteine and methionine metabolism - Galbibacter sp. BG1
KEGG pathway gaa00270
Class: Metabolism > Amino acid metabolism

[Modules complete in this genome]
Cysteine biosynthesis, homocysteine + serine => cysteine (M00338)
